One subsystem of AGORA2 Bacteroides xylanisolvens ERR2221139, a genome-scale metabolic model of Bacteroides xylanisolvens ERR2221139, version 2.01: 5 reactions and 5 genes.

1. Myo-inositol-1-phosphate isomerase, EC 5.5.1.4
   1D-myo-inositol 1-phosphate(2-) <=> D-Glucose 6-phosphate  (cytosol)
   Genes: ERR2221139.contigs.RAST.CDS.2560
   MetaNetX MNXR69445

2. Myo-Inositol 1-Phosphatase, EC 3.1.3.25
   H2O + 1D-myo-inositol 1-phosphate(2-) => myo-inositol + phosphate  (cytosol)
   Genes: ERR2221139.contigs.RAST.CDS.3431
   Rhea 27673; KEGG R01185; MetaNetX MNXR101570

3. inositol 2 dehydrogenase, EC 1.1.1.18
   myo-inositol + NAD+ => 2-Inosose + H+ + NADH  (cytosol)
   Genes: ERR2221139.contigs.RAST.CDS.2137 or ERR2221139.contigs.RAST.CDS.1994 or ERR2221139.contigs.RAST.CDS.1993
   MetaNetX MNXR3109

4. Myo-Inositol 3-Phosphatase, EC 3.1.3.25
   H2O + 1D-myo-inositol 3-phosphate(2-) => myo-inositol + phosphate  (cytosol)
   Genes: ERR2221139.contigs.RAST.CDS.3431
   Rhea 30742; KEGG R01187; MetaNetX MNXR101574

5. Myo-Inositol 4-Phosphatase, EC 3.1.3.25
   H2O + 1D-myo-inositol 4-phosphate(2-) => myo-inositol + phosphate  (cytosol)
   Genes: ERR2221139.contigs.RAST.CDS.3431
   Rhea 30738; KEGG R01186; MetaNetX MNXR101579

Genes: ERR2221139.contigs.RAST.CDS.2137, ERR2221139.contigs.RAST.CDS.1994, ERR2221139.contigs.RAST.CDS.1993, ERR2221139.contigs.RAST.CDS.2560, ERR2221139.contigs.RAST.CDS.3431

Subsystem: Inositol phosphate metabolism